Adenosylcobalamin biosynthesis in Streptomyces morookaense

Class: Cofactor biosynthesis. Proteins placed by automatic annotation (unreviewed entries).

Sub-pathway: cob(II)yrinate a,c-diamide from precorrin-2 (aerobic route)
Step 9 of 10: hydrogenobyrinic acid a,c-diamide synthase (glutamine-hydrolyzing) (EC 6.3.5.9). Genes: cobB (HG542_11550, A0A7Y7E7E7)
  hydrogenobyrinate + 2 L-glutamine + 2 ATP + 2 H2O = hydrogenobyrinate a,c-diamide + 2 L-glutamate + 2 ADP + 2 phosphate + 2 H(+) [RHEA:12544]

Sub-pathway: cob(II)yrinate a,c-diamide from sirohydrochlorin (anaerobic route)
Step 6 of 10: cobalt-precorrin-5B (C(1))-methyltransferase (EC 2.1.1.195). Genes: cbiD (HG542_05000, A0A7Y7E5K7)
  Co-precorrin-5B + S-adenosyl-L-methionine = Co-precorrin-6A + S-adenosyl-L-homocysteine [RHEA:26285]

Sub-pathway: adenosylcobalamin from cob(II)yrinate a,c-diamide
Step 2 of 7: corrinoid adenosyltransferase (EC 2.5.1.17). Genes: HG542_24890 (A0A7Y7E9B3)
  2 cob(II)alamin + reduced [electron-transfer flavoprotein] + 2 ATP = 2 adenosylcob(III)alamin + 2 triphosphate + oxidized [electron-transfer flavoprotein] + 3 H(+) [RHEA:28671]
  2 cob(II)yrinate a,c diamide + reduced [electron-transfer flavoprotein] + 2 ATP = 2 adenosylcob(III)yrinate a,c-diamide + 2 triphosphate + oxidized [electron-transfer flavoprotein] + 3 H(+) [RHEA:11528]
Step 5 of 7: adenosylcobinamide-phosphate guanylyltransferase (EC 2.7.7.62); adenosylcobinamide kinase (EC 2.7.1.156). Genes: HG542_18575 (A0A7Y7B5Y6)
  adenosylcob(III)inamide phosphate + GTP + H(+) = adenosylcob(III)inamide-GDP + diphosphate [RHEA:22712]
  adenosylcob(III)inamide + GTP = adenosylcob(III)inamide phosphate + GDP + H(+) [RHEA:15765]
  adenosylcob(III)inamide + ATP = adenosylcob(III)inamide phosphate + ADP + H(+) [RHEA:15769]
Step 7 of 7: adenosylcobinamide-GDP ribazoletransferase (EC 2.7.8.26). Genes: cobS (HG542_18550, A0A7Y7E8N9)
  alpha-ribazole 5'-phosphate + adenosylcob(III)inamide-GDP = adenosylcob(III)alamin 5'-phosphate + GMP + H(+) [RHEA:23560]
  alpha-ribazole + adenosylcob(III)inamide-GDP = adenosylcob(III)alamin + GMP + H(+) [RHEA:16049]

Not placed at a step:
Other members. Genes: cbiE (HG542_05010, A0A7Y7B0X1), cobM (HG542_05005, A0A7Y7B101), cobD (HG542_11575, A0A7Y7B3F1), HG542_26485 (A0A7Y7B8Y2), cbiE (HG542_27150, A0A7Y7B9I3), HG542_04985 (A0A7Y7E5N9), HG542_04990 (A0A7Y7E649), HG542_04995 (A0A7Y7E6A6), HG542_11570 (A0A7Y7E6U0)
